# Pantothenate and CoA biosynthesis - Drosophila navojoa
KEGG pathway dnv00770
Organism: Drosophila navojoa (Eukaryotes > Animals > Insects > Diptera)
Genes are placed on KEGG's reference pathway by orthology. The organism may not use every step.
Class: Metabolism > Metabolism of cofactors and vitamins

[Coenzyme A biosynthesis, pantothenate => CoA (module M00120, complete in this genome)]
1) Pantothenate => D-4'-Phosphopantothenate. ATP + Pantothenate <=> ADP + D-4'-Phosphopantothenate (R03018, EC 2.7.1.33). Catalysed by type II pantothenate kinase: 108649645, fbl (115564176).
2) D-4'-Phosphopantothenate => (R)-4'-Phosphopantothenoyl-L-cysteine. ATP + D-4'-Phosphopantothenate + L-Cysteine <=> AMP + Diphosphate + (R)-4'-Phosphopantothenoyl-L-cysteine (R04230, EC 6.3.2.51). Catalysed by phosphopantothenate---cysteine ligase (ATP): Ppcs (108656764).
3) (R)-4'-Phosphopantothenoyl-L-cysteine => Pantetheine 4'-phosphate. (R)-4'-Phosphopantothenoyl-L-cysteine <=> Pantetheine 4'-phosphate + CO2 (R03269, EC 4.1.1.36). Catalysed by phosphopantothenoylcysteine decarboxylase: Ppcdc (108654868).
4) Pantetheine 4'-phosphate <=> Dephospho-CoA. ATP + Pantetheine 4'-phosphate <=> Diphosphate + Dephospho-CoA (R03035, EC 2.7.7.3). Catalysed by phosphopantetheine adenylyltransferase / dephospho-CoA kinase: Ppat-Dpck (108650367).
5) Dephospho-CoA => CoA. ATP + Dephospho-CoA <=> ADP + CoA (R00130, EC 2.7.1.24). Catalysed by dephospho-CoA kinase: Dpck (108656112); phosphopantetheine adenylyltransferase / dephospho-CoA kinase: Ppat-Dpck.

[Pyrimidine degradation, uracil => beta-alanine, thymine => 3-aminoisobutanoate (module M00046, complete in this genome)]
1) Uracil <=> 5,6-Dihydrouracil. 5,6-Dihydrouracil + NADP+ <=> Uracil + NADPH + H+ (R00978, EC 1.3.1.2). Catalysed by dihydropyrimidine dehydrogenase (NADP+): su(r) (108656597).
2) 5,6-Dihydrouracil => 3-Ureidopropionate. 5,6-Dihydrouracil + H2O <=> 3-Ureidopropionate (R02269, EC 3.5.2.2). Catalysed by dihydropyrimidinase: 108658210, 108652793, 108659044.
3) 3-Ureidopropionate => beta-Alanine. 3-Ureidopropionate + H2O <=> beta-Alanine + CO2 + Ammonia (R00905, EC 3.5.1.6). Catalysed by beta-ureidopropionase: pyd3 (108655008).
4) New starting compound: Thymine => (R)-5,6-Dihydrothymine. (R)-5,6-Dihydrothymine + NADP+ <=> Thymine + NADPH + H+ (R01415, EC 1.3.1.2). Catalysed by dihydropyrimidine dehydrogenase (NADP+): su(r).
5) (R)-5,6-Dihydrothymine => (R)-3-Ureidoisobutyrate. (R)-5,6-Dihydrothymine + H2O <=> (R)-3-Ureidoisobutyrate (R03055, EC 3.5.2.2). Catalysed by dihydropyrimidinase: 108658210, 108652793, 108659044.
6) (R)-3-Ureidoisobutyrate => (R)-3-Amino-2-methylpropanoate. (R)-3-Ureidoisobutyrate + H2O <=> (R)-3-Amino-2-methylpropanoate + CO2 + Ammonia (R04666, EC 3.5.1.6). Catalysed by beta-ureidopropionase: pyd3.

[Further reactions]
L-Valine <=> 3-Methyl-2-oxobutanoic acid. L-Valine + 2-Oxoglutarate <=> 3-Methyl-2-oxobutanoic acid + L-Glutamate (R01214, EC 2.6.1.42). Catalysed by branched-chain amino acid aminotransferase: Bcat (108656393).
L-Aspartate => beta-Alanine. L-Aspartate <=> beta-Alanine + CO2 (R00489, EC 4.1.1.11). Catalysed by sulfinoalanine decarboxylase / aspartate 1-decarboxylase: b (108649537), 108651680.
3-Aminopropanal => beta-Alanine. 3-Aminopropanal + NAD+ + H2O <=> beta-Alanine + NADH + H+ (R00904, EC 1.2.1.3). Catalysed by aldehyde dehydrogenase (NAD+): 108654435, Aldh (115563537), 115563097.
CoA + Apo-[acyl-carrier protein] => Acyl-carrier protein + Adenosine 3',5'-bisphosphate. CoA + Apo-[acyl-carrier protein] <=> Adenosine 3',5'-bisphosphate + Acyl-carrier protein (R01625, EC 2.7.8.-). Catalysed by 4'-phosphopantetheinyl transferase: 108650642.
Pantetheine => Pantetheine 4'-phosphate. ATP + Pantetheine <=> ADP + Pantetheine 4'-phosphate (R02971, EC 2.7.1.33). Catalysed by type II pantothenate kinase: 108649645, fbl.
N-((R)-Pantothenoyl)-L-cysteine => (R)-4'-Phosphopantothenoyl-L-cysteine. ATP + N-((R)-Pantothenoyl)-L-cysteine <=> ADP + (R)-4'-Phosphopantothenoyl-L-cysteine (R04391, EC 2.7.1.33). Catalysed by type II pantothenate kinase: 108649645, fbl.

[Modules complete in this genome]
Pyrimidine degradation, uracil => beta-alanine, thymine => 3-aminoisobutanoate (M00046)
Coenzyme A biosynthesis, pantothenate => CoA (M00120)
